Organism: Rhynochetos jubatus. Proteins placed by automatic annotation (unreviewed entries).

Sub-pathway: D-glyceraldehyde 3-phosphate and acetaldehyde from 2-deoxy-alpha-D-ribose 1-phosphate
Step 2 of 2: deoxyribose-phosphate aldolase (EC 4.1.2.4). Genes: Dera (RHYJUB_R14180, A0A7K6S967)
  2-deoxy-D-ribose 5-phosphate = D-glyceraldehyde 3-phosphate + acetaldehyde [RHEA:12821]

Pathway: 2-deoxy-D-ribose 1-phosphate degradation (carbohydrate degradation) in Rhynochetos jubatus.
